A KEGG organism pathway
Organism: Rhizobium esperanzae (Prokaryotes > Bacteria > Alphaproteobacteria > Rhizobium)
Projected from a reference pathway through KEGG orthologs, so not all of it need apply to this organism.

## Reactions
- Daidzin => Daidzein. Daidzin + H2O <=> Daidzein + beta-D-Glucose (R13051, EC 3.2.1.21). Catalysed by beta-glucosidase: bglS-1 (AMJ99_PB00064), bglS-2 (AMJ99_PD00551); beta-glucosidase: AMJ99_CH03924.
- Genistin => Genistein. Genistin + H2O <=> Genistein + beta-D-Glucose (R13052, EC 3.2.1.21). Catalysed by beta-glucosidase: bglS-1, bglS-2; beta-glucosidase: AMJ99_CH03924.
- Rutin => Isoquercitrin. Rutin + H2O <=> Isoquercitrin + beta-L-Rhamnose (R13063, EC 3.2.1.40). Catalysed by alpha-L-rhamnosidase: AMJ99_PA00052.
- Isoquercitrin => Quercetin. Isoquercitrin + H2O <=> Quercetin + beta-D-Glucose (R13065, EC 3.2.1.21). Catalysed by beta-glucosidase: bglS-1, bglS-2; beta-glucosidase: AMJ99_CH03924.
- Naringin => Naringenin 7-O-beta-D-glucoside. Naringin + H2O <=> Naringenin 7-O-beta-D-glucoside + beta-L-Rhamnose (R13064, EC 3.2.1.40). Catalysed by alpha-L-rhamnosidase: AMJ99_PA00052.
- Naringenin 7-O-beta-D-glucoside => Naringenin. Naringenin 7-O-beta-D-glucoside + H2O <=> Naringenin + beta-D-Glucose (R13081, EC 3.2.1.21). Catalysed by beta-glucosidase: bglS-1, bglS-2; beta-glucosidase: AMJ99_CH03924.

Name of this pathway: Degradation of flavonoids - Rhizobium esperanzae
KEGG pathway rez00946
Class: Metabolism > Biosynthesis of other secondary metabolites
